Ether lipid metabolism in Bacteroides ndongoniae (metagenomic species pangenome msp_0217)
Subsystem of Gut microbiome atlas model msp_0217, a genome-scale metabolic model of Bacteroides ndongoniae (metagenomic species pangenome msp_0217). It holds 3 reactions.
The model file names no subsystems; reactions are grouped by the subsystem or pathway that their identifiers have in BiGG, VMH, KEGG or MetaCyc, so a group may be only a fragment of its pathway.

1. 1-Alkyl-2-acetyl-sn-glycero-3-phosphocholine acetohydrolase (rxn03077), EC 3.1.1.47
   H2O + 2-Acetyl-1-alkyl-sn-glycero-3-phosphocholine => Acetate + H+ + 1-Alkyl-sn-glycero-3-phosphocholine  (cytosol)

2. Acetyl-CoA:1-alkyl-sn-glycero-3-phosphate 2-O-acetyltransferase (rxn06664), EC 2.3.1.51
   Acyl-CoA + 1-Alkyl-sn-glycero-3-phosphate => CoA + 2-Acyl-1-alkyl-sn-glycero-3-phosphate  (cytosol)

3. Plasmenylethanolamine ethanolamine phosphohydrolase (rxn07258), EC 3.1.4.3
   H2O + H+ + Plasmenylethanolamine => Phosphoethanolamine + 1-Alkenyl-2-acylglycerol  (cytosol)